MapMan bin: Nucleotide metabolism > pyrimidines > phosphotransfers
Species: Chara braunii
Database: MapMan bin assignment (PLAZA 5.0)
Identifier: 6.2.3
Parent bin: Nucleotide metabolism > pyrimidines
Child terms with annotated genes: Nucleotide metabolism > pyrimidines > phosphotransfers > uridylate kinase (4)

Nucleotide metabolism > pyrimidines > phosphotransfers > uridylate kinase (4):
CBR_g232, CBR_g48859, CBR_g50406, CBR_g51264
